L-methionine biosynthesis via de novo pathway in Pseudooctadecabacter jejudonensis

Class: Amino-acid biosynthesis. Proteins placed by automatic annotation (unreviewed entries).

Sub-pathway: L-homoserine from L-aspartate
Step 1 of 3: aspartate kinase (EC 2.7.2.4). Genes: ask (PSJ8397_02543, A0A1Y5SW96)
  L-aspartate + ATP = 4-phospho-L-aspartate + ADP [RHEA:23776]
Step 2 of 3: aspartate-semialdehyde dehydrogenase (EC 1.2.1.11). Genes: asd2 (PSJ8397_01389, A0A1Y5S5Z8)
  L-aspartate 4-semialdehyde + phosphate + NADP(+) = 4-phospho-L-aspartate + NADPH + H(+) [RHEA:24284]

Sub-pathway: O-acetyl-L-homoserine from L-homoserine
Step 1 of 1: homoserine O-acetyltransferase (EC 2.3.1.31). Genes: metA (PSJ8397_00345, A0A1Y5RFR6)
  L-homoserine + acetyl-CoA = O-acetyl-L-homoserine + CoA [RHEA:13701]

Not placed at a step:
Other members. Genes: hom (PSJ8397_01997, A0A1Y5SJ12)
